Prephenate biosynthesis in Limihaloglobus sulfuriphilus

Class: Metabolic intermediate biosynthesis. Proteins placed by automatic annotation (unreviewed entries).

Sub-pathway: prephenate from chorismate
Step 1 of 1: chorismate mutase (EC 5.4.99.5); prephenate dehydratase (EC 4.2.1.51). Genes: pheA (SMSP2_01125, A0A1Q2MDP5)
  chorismate = prephenate [RHEA:13897]
  prephenate + H(+) = 3-phenylpyruvate + CO2 + H2O [RHEA:21648]
